Camta2
Organism: Rattus norvegicus (translated from human by orthology)
Identifier: D3ZLG1

Regulation collected from pathway and interaction resources:
E2f6 induces transcription of Camta2 [HTRI, HTRIdb, DoRothEA confidence D; PMID 12909625]
Binding partners, no direction known: A6HDD5 [HPRD, SPIKE; PMID 16678093, 17145710]